Nucleotide metabolism > purines > catabolism > xanthine dehydrogenase (XDH)
Beta vulgaris, MapMan bin assignment (PLAZA 5.0)

Identifier: 6.1.5.4
Parent bin: Nucleotide metabolism > purines > catabolism

Genes assigned to this bin (2):
- EL10Ac4g10268
- EL10Ac4g10284
